DTTP biosynthesis in Aurantiacibacter spongiae

Class: Pyrimidine metabolism. Proteins placed by automatic annotation (unreviewed entries).

Member: thymidylate synthase (EC 2.1.1.45). Genes: thyA (EG799_01800, A0A3N5CTU2)
  dUMP + (6R)-5,10-methylene-5,6,7,8-tetrahydrofolate = 7,8-dihydrofolate + dTMP [RHEA:12104]
